Alternate Carbon Metabolism in Bacillus akibai JCM 9157
Subsystem of EMBL GEMs Bacillus akibai JCM 9157, a genome-scale metabolic model of Bacillus akibai JCM 9157. It holds 92 reactions and 84 genes.
The model file names no subsystems; reactions are grouped by the subsystem or pathway that their identifiers have in BiGG, VMH, KEGG or MetaCyc, so a group may be only a fragment of its pathway.

1. 2-dehydro-D-gluconate reductase (NADH)
   H+ + NADH + 2-Dehydro-D-gluconate => D-Gluconate + NAD+  (cytosol)
   Genes: WP_035663152.1

2. 5-dehydro-D-gluconate reductase, EC 1.1.1.69
   5-Dehydro-D-gluconate + H+ + NADPH <=> D-Gluconate + NADP+  (cytosol)
   Genes: WP_035661438.1 or WP_035661751.1

3. 2-dehydro-D-gluconate reductase (NADPH), EC 1.1.1.215
   H+ + NADPH + 2-Dehydro-D-gluconate => D-Gluconate + NADP+  (cytosol)
   Genes: WP_035663152.1

4. N-Acetylneuraminate lyase, EC 4.1.3.3
   N-Acetylneuraminate => N-Acetyl-D-mannosamine + Pyruvate  (cytosol)

5. N-acetyl-D-mannosamine kinase, EC 2.7.1.60
   N-Acetyl-D-mannosamine + ATP => N-Acetyl-D-mannosamine 6-phosphate + ADP + H+  (cytosol)
   Genes: WP_035660910.1

6. N-acetylmannosamine 6-phosphate epimerase, EC 5.1.3.9
   N-Acetyl-D-mannosamine 6-phosphate <=> N-Acetyl-D-glucosamine 6-phosphate  (cytosol)

7. N-acetylglucosamine-6-phosphate deacetylase, EC 3.5.1.25
   N-Acetyl-D-glucosamine 6-phosphate + H2O => Acetate + D-Glucosamine 6-phosphate  (cytosol)
   Genes: WP_035664181.1

8. Glucosamine-6-phosphate deaminase, EC 3.5.99.6
   D-Glucosamine 6-phosphate + H2O => D-Fructose 6-phosphate + Ammonium  (cytosol)
   Genes: WP_035664183.1

9. D-fructose 6-phosphate phosphatase
   D-Fructose 6-phosphate + H2O => D-Fructose + Phosphate  (cytosol)
   Genes: WP_035663974.1 or WP_081734112.1

10. Hexokinase (D-fructose:ATP), EC 2.7.1.4
   ATP + D-Fructose => ADP + D-Fructose 6-phosphate + H+  (cytosol)
   Genes: WP_035661763.1

11. Mannitol-1-phosphate 5-dehydrogenase, EC 1.1.1.17
   D-Mannitol 1-phosphate + NAD+ <=> D-Fructose 6-phosphate + H+ + NADH  (cytosol)
   Genes: WP_035667107.1

12. Mannose-6-phosphate isomerase, EC 5.3.1.8
   D-Mannose 6-phosphate <=> D-Fructose 6-phosphate  (cytosol)
   Genes: WP_035661579.1

13. Xylose isomerase, EC 5.3.1.5
   D-Glucose <=> D-Fructose  (cytosol)
   Genes: WP_035663900.1

14. 2-dehydro-3-deoxy-6-phosphogalactonate aldolase, EC 4.1.2.55
   2-Dehydro-3-deoxy-D-galactonate 6-phosphate <=> Glyceraldehyde 3-phosphate + Pyruvate  (cytosol)

15. Tagatose-bisphosphate aldolase, EC 4.1.2.40
   D-Tagatose 1,6-biphosphate <=> Dihydroxyacetone phosphate + Glyceraldehyde 3-phosphate  (cytosol)

16. Alkaline phosphatase, EC 3.1.3.2
   Dihydroxyacetone phosphate + H2O => Dihydroxyacetone + Phosphate  (cytosol)
   Genes: WP_035661980.1 or WP_035666883.1

17. Rhamnulose-1-phosphate aldolase, EC 4.1.2.19
   L-Rhamnulose 1-phosphate <=> Dihydroxyacetone phosphate + L-Lactaldehyde  (cytosol)

18. Lactaldehyde dehydrogenase, EC 1.2.1.22
   H2O + L-Lactaldehyde + NAD+ => 2 H+ + L-Lactate + NADH  (cytosol)
   Genes: WP_035663164.1

19. Lacaldehyde reductase (S-propane-1,2-diol forming), EC 1.1.1.77
   H+ + L-Lactaldehyde + NADH <=> (S)-Propane-1,2-diol + NAD+  (cytosol)
   Genes: WP_035664368.1 or WP_035667084.1

20. Alcohol dehydrogenase (methanol), EC 1.1.1.244
   Methanol + NAD+ <=> Formaldehyde + H+ + NADH  (cytosol)
   Genes: WP_035663255.1

21. Alcohol dehydrogenase (glycerol), EC 1.1.1.72
   D-Glyceraldehyde + H+ + NADH <=> Glycerol + NAD+  (cytosol)
   Genes: WP_035665446.1

22. Glycerol kinase, EC 2.7.1.30
   ATP + Glycerol => ADP + Glycerol 3-phosphate + H+  (cytosol)
   Genes: WP_035666053.1

23. Glycerol-3-phosphatase, EC 3.1.3.21
   Glycerol 3-phosphate + H2O => Glycerol + Phosphate  (cytosol)
   Genes: WP_035663974.1 or WP_081734112.1

24. Alcohol dehydrogenase (butanol), EC 1.1.1, 1.1.1.-
   NAD+ + Butanol <=> Butanal + H+ + NADH  (cytosol)
   Genes: WP_035663255.1 or WP_035665446.1

25. Butyraldehyde:ferredoxin oxidoreductase
   Butanal + H2O + Ferredoxin (oxidized form 4:2) <=> Butyrate (n-C4:0) + 3 H+ + Ferredoxin (reduced form 4:2)  (cytosol)

26. 4-methyl-2-oxopentaoate dehydrogenase (ferredoxin)
   4-Methyl-2-oxopentanoate + CoA + Ferredoxin (oxidized form 4:2) <=> CO2 + H+ + Isovaleryl-CoA + Ferredoxin (reduced form 4:2)  (cytosol)

27. 3-methyl-2-oxobutanoate dehydrogenase (ferredoxin)
   3-Methyl-2-oxobutanoate + CoA + Ferredoxin (oxidized form 4:2) <=> CO2 + H+ + Isobutyryl-CoA + Ferredoxin (reduced form 4:2)  (cytosol)

28. 3-oxoacid CoA-transferase (Succinyl-CoA: 3-methylbutanoate)
   Succinyl-CoA + 3-Methylbutanoic acid <=> Succinate + Isovaleryl-CoA  (cytosol)
   Genes: WP_035664885.1

29. Aldehyde dehydrogenase (propanal, NADP)
   H2O + NADP+ + Propanal => 2 H+ + NADPH + Propionate (n-C3:0)  (cytosol)
   Genes: WP_035663164.1

30. Acetate-CoA ligase (ADP-forming), EC 6.2.1.13
   ATP + CoA + Propionate (n-C3:0) => ADP + Phosphate + Propanoyl-CoA  (cytosol)
   Genes: WP_035665153.1

31. Phosphate acetyltransferase, EC 2.3.1.8
   Phosphate + Propanoyl-CoA => CoA + Propanoyl phosphate  (cytosol)
   Genes: WP_035661893.1

32. Propionate kinase, EC 2.7.2.15
   ADP + Propanoyl phosphate <=> ATP + Propionate (n-C3:0)  (cytosol)
   Genes: WP_035662918.1

33. Allantoate amidohydrolase, EC 3.5.3.9
   Allantoate + 2 H+ + 2 H2O => CO2 + 2 Ammonium + (-)-Ureidoglycolate  (cytosol)
   Genes: WP_035667402.1

34. L-fucose isomerase, EC 5.3.1.3
   D Arabinose <=> D-Ribulose  (cytosol)
   Genes: WP_035663707.1

35. L-arabinose isomerase, EC 5.3.1.4
   L-Arabinose <=> L-Ribulose  (cytosol)
   Genes: WP_035662676.1

36. L-ribulokinase (L-ribulose), EC 2.7.1.16
   ATP + L-Ribulose => ADP + H+ + L-Ribulose 5-phosphate  (cytosol)
   Genes: WP_035662673.1 or WP_035662777.1

37. L-ribulose-phosphate 4-epimerase, EC 5.1.3.4
   L-Ribulose 5-phosphate <=> D-Xylulose 5-phosphate  (cytosol)
   Genes: WP_035662667.1

38. Arginine deiminase, EC 3.5.3.6
   L-Arginine + H2O => L-Citrulline + Ammonium  (cytosol)
   Genes: WP_052012985.1

39. 3,5-cyclic-nucleotide phosphodiesterase
   H2O + Cyclic diguanosine monophosphate => H+ + 5-Phosphoguanylyl(3->5)guanosine  (cytosol)
   Genes: WP_035662186.1 or WP_035662280.1 or WP_035663280.1 or WP_035663367.1 or WP_035665272.1 or WP_035668206.1 or WP_052012849.1 or WP_052013097.1 or WP_052013273.1 or WP_081734155.1

40. Beta-fructofuranosidase, EC 3.2.1.26
   H2O + Sucrose 6-phosphate => D-Fructose + D-Glucose 6-phosphate  (cytosol)
   Genes: WP_035668516.1 or WP_081734185.1

41. Phosphoglucomutase, EC 5.4.2.5
   D-Glucose 1-phosphate <=> D-Glucose 6-phosphate  (cytosol)
   Genes: WP_035667529.1

42. Alpha,alpha-trehalose-phosphate synthase (UDP-forming), EC 2.4.1.15
   D-Glucose 6-phosphate + UDPglucose => H+ + Alpha,alpha'-Trehalose 6-phosphate + UDP  (cytosol)

43. Trehalose-6-phosphate hydrolase, EC 3.2.1.93
   H2O + Alpha,alpha'-Trehalose 6-phosphate => D-Glucose 6-phosphate + D-Glucose  (cytosol)
   Genes: WP_035667354.1

44. Galactonate dehydratase, EC 4.2.1.6
   D-Galactonate => 2-Dehydro-3-deoxy-D-galactonate + H2O  (cytosol)
   Genes: WP_035662177.1

45. 2-dehydro-3-deoxygalactonokinase, EC 2.7.1.58
   2-Dehydro-3-deoxy-D-galactonate + ATP => 2-Dehydro-3-deoxy-D-galactonate 6-phosphate + ADP + H+  (cytosol)

46. A-galactosidase (melibiose), EC 3.2.1.22
   H2O + Melibiose => D-Galactose + D-Glucose  (cytosol)
   Genes: WP_035664793.1 or WP_035666147.1 or WP_035666929.1 or WP_052012866.1

47. Galactokinase, EC 2.7.1.6
   ATP + D-Galactose <=> ADP + Alpha-D-Galactose 1-phosphate + H+  (cytosol)
   Genes: WP_035664591.1

48. UDPglucose--hexose-1-phosphate uridylyltransferase, EC 2.7.7.12
   Alpha-D-Galactose 1-phosphate + UDPglucose <=> D-Glucose 1-phosphate + UDPgalactose  (cytosol)

49. UDPglucose 4-epimerase, EC 5.1.3.2
   UDPglucose <=> UDPgalactose  (cytosol)
   Genes: WP_035660895.1 or WP_035661157.1 or WP_035664592.1 or WP_035665555.1

50. Glucuronate isomerase (D-glucuronate), EC 5.3.1.12
   D-Glucuronate <=> D-Fructuronate  (cytosol)
   Genes: WP_035663851.1 or WP_035666297.1

51. Mannonate oxidoreductase, EC 1.1.1.57
   D-Mannonate + NAD+ <=> D-Fructuronate + H+ + NADH  (cytosol)

52. Glucuronate isomerase (D-galacturonate), EC 5.3.1.12
   D-Galacturonate <=> D-Tagaturonate  (cytosol)
   Genes: WP_035663851.1 or WP_035666297.1

53. 4-hydroxy-2-oxopentanoate aldolase, EC 4.1.3.39
   4-Hydroxy-2-oxopentanoate => Acetaldehyde + Pyruvate  (cytosol)
   Genes: WP_035667473.1

54. Aldehyde dehydrogenase (acetaldehyde, NAD), EC 1.2.1.5
   Acetaldehyde + H2O + NAD+ => Acetate + 2 H+ + NADH  (cytosol)
   Genes: WP_035663164.1 or WP_035663614.1 or WP_035667084.1

55. Aldehyde dehydrogenase (acetaldehyde, NADP), EC 1.2.1.5
   Acetaldehyde + H2O + NADP+ => Acetate + 2 H+ + NADPH  (cytosol)
   Genes: WP_035663164.1

56. Hydroxypyruvate isomerase, EC 5.3.1.22
   Hydroxypyruvate <=> 2-Hydroxy-3-oxopropanoate  (cytosol)

57. Tartronate semialdehyde reductase, EC 1.1.1.60
   2-Hydroxy-3-oxopropanoate + H+ + NADH <=> (R)-Glycerate + NAD+  (cytosol)
   Genes: WP_035662342.1

58. Hydroxypyruvate reductase (NADH), EC 1.1.1.81
   H+ + Hydroxypyruvate + NADH => (R)-Glycerate + NAD+  (cytosol)
   Genes: WP_035663152.1 or WP_035666380.1

59. Hydroxypyruvate reductase (NADPH), EC 1.1.1.81
   H+ + Hydroxypyruvate + NADPH => (R)-Glycerate + NADP+  (cytosol)
   Genes: WP_035663152.1

60. Ketoinositol reductase
   Myo-Inositol + NADP+ <=> H+ + NADPH + 2-Inosose  (cytosol)
   Genes: WP_035664969.1 or WP_035667507.1

61. B-galactosidase, EC 3.2.1.23
   H2O + Lactose => D-Galactose + D-Glucose  (cytosol)
   Genes: WP_035664790.1 or WP_035665674.1 or WP_035666341.1

62. B-galactosidase, EC 3.2.1.23
   H2O + Lactose => D-Galactose + D-Glucose  (periplasm)
   Genes: WP_035665674.1

63. Malate decarboxylating oxidoreductase (decarboxylating), EC 1.1.1.83
   D-Malate + NAD+ => CO2 + NADH + Pyruvate  (cytosol)
   Genes: WP_035665837.1

64. Maltodextrin glucosidase (maltoheptaose), EC 3.2.1.20
   H2O + Maltoheptaose => D-Glucose + Maltohexaose  (cytosol)
   Genes: WP_035664602.1 or WP_052012866.1

65. Maltodextrin glucosidase (maltohexaose), EC 3.2.1.20
   H2O + Maltohexaose => D-Glucose + Maltopentaose  (cytosol)
   Genes: WP_035664602.1 or WP_052012866.1

66. Maltodextrin glucosidase (maltopentaose), EC 3.2.1.74
   H2O + Maltopentaose => D-Glucose + Maltotetraose  (cytosol)
   Genes: WP_035664602.1 or WP_052012866.1

67. Maltodextrin glucosidase (maltotetraose)
   H2O + Maltotetraose => D-Glucose + Maltotriose  (cytosol)
   Genes: WP_035664602.1 or WP_052012866.1

68. Maltodextrin glucosidase (maltotriose), EC 3.2.1.20
   H2O + Maltotriose => D-Glucose + Maltose  (cytosol)
   Genes: WP_035664602.1 or WP_052012866.1

69. Methylmalonyl-CoA mutase
   Succinyl-CoA => (S)-Methylmalonyl-CoA  (cytosol)
   Genes: WP_035664826.1

70. Methylmalonyl-CoA decarboxylase, EC 4.1.1.9
   H+ + (S)-Methylmalonyl-CoA => CO2 + Propanoyl-CoA  (cytosol)

71. Methylmalonyl-CoA epimerase, EC 5.1.99.1
   (R)-Methylmalonyl-CoA <=> (S)-Methylmalonyl-CoA  (cytosol)
   Genes: WP_035661657.1

72. Methylmalonyl-CoA mutase, EC 5.4.99.2
   Succinyl-CoA => (R)-Methylmalonyl-CoA  (cytosol)
   Genes: WP_035663011.1 or WP_035664826.1

73. D-mannonate hydrolyase, EC 4.2.1.8
   D-Mannonate => 2-Dehydro-3-deoxy-D-gluconate + H2O  (cytosol)
   Genes: WP_035666298.1

74. 2-dehydro-3-deoxygluconokinase, EC 2.7.1.45
   2-Dehydro-3-deoxy-D-gluconate + ATP => 2-Dehydro-3-deoxy-D-gluconate 6-phosphate + ADP + H+  (cytosol)
   Genes: WP_035663881.1

75. Phosphofructokinase, EC 2.7.1.56
   ATP + D-Tagatose 6-phosphate => ADP + H+ + D-Tagatose 1,6-biphosphate  (cytosol)
   Genes: WP_035662889.1

76. Phosphoglycolate phosphatase, EC 3.1.3.18
   2-Phosphoglycolate + H2O => Glycolate + Phosphate  (cytosol)
   Genes: WP_035660919.1 or WP_035666824.1

77. Phosphomannomutase, EC 5.4.2.8
   D-Mannose 1-phosphate <=> D-Mannose 6-phosphate  (cytosol)
   Genes: WP_035661579.1 or WP_035665124.1

78. Mannose 6-phosphate phosphatase
   H2O + D-Mannose 6-phosphate => D-Mannose + Phosphate  (cytosol)
   Genes: WP_035661205.1 or WP_035663974.1 or WP_081734112.1

79. Hexokinase (D-mannose:ATP), EC 2.7.1.7
   ATP + D-Mannose => ADP + H+ + D-Mannose 6-phosphate  (cytosol)

80. Phosphopentomutase, EC 5.4.2, 5.4.2.2, 5.4.2.7
   Alpha-D-Ribose 1-phosphate <=> Alpha-D-Ribose 5-phosphate  (cytosol)
   Genes: WP_035667076.1

81. Ribose 5-phosphate phosphatase
   H2O + Alpha-D-Ribose 5-phosphate => Phosphate + D-Ribose  (cytosol)
   Genes: WP_035663974.1 or WP_081734112.1

82. Ribokinase, EC 2.7.1.15
   ATP + D-Ribose => ADP + H+ + Alpha-D-Ribose 5-phosphate  (cytosol)
   Genes: WP_035668121.1

83. Phosphopentomutase 2 (deoxyribose), EC 5.4.2.7
   2-Deoxy-D-ribose 1-phosphate <=> 2-Deoxy-D-ribose 5-phosphate  (cytosol)
   Genes: WP_035667076.1

84. Deoxyribose-phosphate aldolase, EC 4.1.2.4
   2-Deoxy-D-ribose 5-phosphate => Acetaldehyde + Glyceraldehyde 3-phosphate  (cytosol)
   Genes: WP_035661417.1

85. L-rhamnose isomerase, EC 5.3.1.14
   L-Rhamnose <=> L-Rhamnulose  (cytosol)
   Genes: WP_035665650.1

86. Rhamnulokinase, EC 2.7.1.5
   ATP + L-Rhamnulose => ADP + H+ + L-Rhamnulose 1-phosphate  (cytosol)
   Genes: WP_035665648.1

87. Sucrose hydrolyzing enzyme, EC 3.2.1.48
   H2O + Sucrose => D-Fructose + D-Glucose  (cytosol)
   Genes: WP_081734185.1

88. Taurine dioxygenase, EC 1.14.11.17
   2-Oxoglutarate + O2 + Taurine => Aminoacetaldehyde + CO2 + H+ + Sulfite + Succinate  (cytosol)

89. Xylose isomerase, EC 5.3.1.5
   D-Xylose <=> D-Xylulose  (cytosol)
   Genes: WP_035663900.1

90. Xylulokinase, EC 2.7.1.17
   ATP + D-Xylulose => ADP + H+ + D-Xylulose 5-phosphate  (cytosol)
   Genes: WP_035663902.1

91. L-xylulokinase, EC 2.7.1.53
   ATP + L-Xylulose => ADP + H+ + L-Xylulose 5-phosphate  (cytosol)

92. L-xylulose 5-phosphate 3-epimerase, EC 5.1.3.22
   L-Xylulose 5-phosphate => L-Ribulose 5-phosphate  (cytosol)
   Genes: WP_035662667.1